Calvin cycle in Boseongicola aestuarii

Class: Carbohydrate biosynthesis. Proteins placed by automatic annotation (unreviewed entries).

Other members. Genes: fba (BOA8489_02003, A0A238J1N8)
